Organism: Kalanchoe fedtschenkoi
Source: KfedtschenkoiCyc enzyme list, placed on PMN pathways by enzyme name (computationally predicted pathway/genome database)

Reactions in order:
1. L-serine + a tetrahydrofolate <=> glycine + a 5,10-methylenetetrahydrofolate + H2O (EC 2.1.2.1)
   enzyme: 5,10-methylenetetrahydrofolate:glycine hydroxymethyltransferase, encoded by Kaladp0047s0222, Kaladp0047s0154, Kaladp0042s0380, Kaladp0011s0107, Kaladp0088s0019, Kaladp0089s0049, Kaladp0081s0049, Kaladp0372s0001, Kaladp0607s0005, Kaladp0674s0015, Kaladp0045s0170, Kaladp0038s0036, Kaladp0662s0002, Kaladp0044s0044
   follows step 3, 6
2. a 5,10-methylenetetrahydrofolate + dUMP => dTMP + a 7,8-dihydrofolate (EC 2.1.1.45)
   enzyme: thymidylate synthase, encoded by Kaladp0024s0960
   follows step 4
3. a 7,8-dihydrofolate + NADPH + H+ => a tetrahydrofolate + NADP+ (EC 1.5.1.3)
   enzyme: dihydrofolate reductase, encoded by Kaladp0076s0011, Kaladp0076s0013, Kaladp0076s0014, Kaladp0024s0960, Kaladp0037s0395
4. glycine + a tetrahydrofolate + NAD+ => a 5,10-methylenetetrahydrofolate + ammonium + CO2 + NADH (EC 1.4.1.27)
   enzyme: gcv system, encoded by Kaladp0011s1147, Kaladp0059s0012
   follows step 6
5. a 5,10-methylenetetrahydrofolate + H+ + NADH => a 5-methyltetrahydrofolate + NAD+ (EC 1.5.1.20)
   enzyme: 5,10-methylenetetrahydrofolate reductase, encoded by Kaladp0571s0002, Kaladp0693s0004
   follows step 1
6. L-homocysteine + a 5-methyltetrahydrofolate => L-methionine + a tetrahydrofolate (EC 2.1.1.13)
   no enzyme is linked to this step in the database
7. a tetrahydrofolate + ATP + formate <=> an N10-formyltetrahydrofolate + ADP + phosphate (EC 6.3.4.3)
   enzyme: formate:tetrahydropteroylpolyglutamate ligase, encoded by Kaladp0040s0090, Kaladp0037s0255
8. a 5,10-methylenetetrahydrofolate + NADP+ <=> a 5,10-methenyltetrahydrofolate + NADPH (EC 1.5.1.5)
   enzyme: methylenetetrahydrofolate dehydrogenase, encoded by Kaladp0039s0097, Kaladp0093s0014, Kaladp0045s0282
   follows step 1, 4
9. a (6S)-5-formyltetrahydrofolate + ATP => a 5,10-methenyltetrahydrofolate + ADP + phosphate (EC 6.3.3.2)
   enzyme: 5-formyltetrahydrofolate cyclo-ligase, encoded by Kaladp1246s0017, Kaladp0039s0039, Kaladp0072s0045, Kaladp0674s0118
   follows step 10
10. a 5,10-methenyltetrahydrofolate + H2O => a (6S)-5-formyltetrahydrofolate + H+
   no enzyme is linked to this step in the database
   follows step 8
11. a 5,10-methenyltetrahydrofolate + H2O <=> an N10-formyltetrahydrofolate + H+ (EC 3.5.4.9)
   enzyme: methenyltetrahydrofolate cyclohydrolase, encoded by Kaladp0039s0097, Kaladp0093s0014, Kaladp0045s0282
   follows step 9, 8

Genes (32): Kaladp0047s0222, Kaladp0047s0154, Kaladp0042s0380, Kaladp0011s0107, Kaladp0088s0019, Kaladp0089s0049, Kaladp0081s0049, Kaladp0372s0001, Kaladp0607s0005, Kaladp0674s0015, Kaladp0045s0170, Kaladp0038s0036, Kaladp0662s0002, Kaladp0044s0044, Kaladp0024s0960, Kaladp0076s0011, Kaladp0076s0013, Kaladp0076s0014, Kaladp0037s0395, Kaladp0011s1147, Kaladp0059s0012, Kaladp0571s0002, Kaladp0693s0004, Kaladp0040s0090, Kaladp0037s0255, Kaladp0039s0097, Kaladp0093s0014, Kaladp0045s0282, Kaladp1246s0017, Kaladp0039s0039, Kaladp0072s0045, Kaladp0674s0118

This is the pathway folate transformations II

Identifier: PWY-3841
Pathway class: Folate Transformations
Evidence in the reference record: computational

Summary (from the reference record of this pathway):
General information: The formation of the formyl and methyl derivatives of tetrahydrofolate (vitamin B9) (tetrahydrofolate biosynthesis II) directly involved in or representing sidesteps of the biosynthesis of this vital cofactors [PMID 9190084] [PMID 10785666] is displayed in this pathway. Folates are involved in a wide range of key metabolic functions in plants [PMID 11960743] [PMID 12644692] mediating fluxes through C1-pathways with a high demand for methylated compounds such as secondary metabolites [PMID 11337394]. Plants prefer the polyglutamylated forms of folates (compare folate polyglutamylation, folate polyglutamylation II) since the turnover rate of those compounds is markedly increased [PMID 9190084] and meets the high demands for folates as observed in plants [PMID 11960743]. In addition the conjugated forms of folate facilitate the retention of the vitamin within the cell and its subcellular compartments [PMID 1916088]. The plant enzymes involved in this pathway, although essentially catalyzing the same steps, have been found to differ in many regards from their bacterial counterparts [PMID 9190084] [PMID 14745019] [PMID 15500462]. Special information: Folates are tripartite molecules and are made up of pterin, p-aminobenzoate (pPABA) and glutamate moieties. The one-carbon units are either attached to the N-5 of the pterin moietie, to the N-10 of the pPAPA moiety or are brigded in between those two (e.g. 5,10-methenyl or methylene-THF). The different forms of folates are jointly connected and easily convertible into each other through a tight network of reactions (folate transformations I). Most of the enzymes have been identified in plants but some of them such as the formyltetrahydrofolate deformylase, presumably involved in the mutual conversion of tetrahydrofolate and its 10-formyl derivative remain to be demonstrated. Among the many folates (6S)-5-formyl-tetrahydrofolate mono-L-glutamate is the most enigmatic compound involved in the folate biosynthesis. (6S)-5-formyl-tetrahydrofolate mono-L-glutamate is the only folate derivative that does not serve as a cofactor in the C1-metabolism, but it is the most frequent and stable form of folates found in plants [PMID 8480361]. Moreover, (6S)-5-formyl-tetrahydrofolate mono-L-glutamate is known to inhibit most of the folate dependent enzymes at physiological concentrations. The biological role of this compound is still poorly understood but it has been discussed as factor involved in the regulation of essential biosynthetic steps such as the formation of serine during photorespiration [PMID 15888445] [PMID 12207015]. The complete set of folate enzymes is only present in mitochondria. However, the recent discovery that folylpolyglutamate synthases are present in cytosol, mitochondria and plastids with each of them encoded by a different gene in Arabidopsis thaliana [PMID 11752472] points to the fact that at least parts of the pathway can be carried out independently in those compartments. Interestingly, the enzyme hydrolyzing the polyglutamylated folates (γ-glutamyl hydrolase) has been found to be an extracellular enzyme in plants [PMID 8912628]. Consequently, the transport and exact conversion of folates and their derivatives within the different cell compartments and their regulation pattern remains to be clarified before successfully attempting the endeavor to genetically engineer this pathway.
